Valine, leucine, and isoleucine metabolism in Bacteroides uniformis ERR2221261
Subsystem of AGORA2 Bacteroides uniformis ERR2221261, a genome-scale metabolic model of Bacteroides uniformis ERR2221261, version 2.01. It holds 22 reactions and 12 genes.

reaction | equation | compartment | EC | gene rule | PMID
23DHMPO: (R)-2,3-Dihydroxy-3-methylpentanoate:NADP+ oxidoreductase | (R)-2,3-Dihydroxy-3-methylpentanoate + Nicotinamide adenine dinucleotide phosphate <=> (R)-3-Hydroxy-3-methyl-2-oxopentanoate + proton + Nicotinamide adenine dinucleotide phosphate - reduced | cytosol | 1.1.1.86 | ERR2221261.contigs.RAST.CDS.2858 | -
2AHBUTI: (S)-2-Aceto-2-hydroxybutanoate isomerase | (S)-2-Aceto-2-hydroxybutanoate <=> (R)-3-Hydroxy-3-methyl-2-oxopentanoate | cytosol | 1.1.1.86, 5.4.99.3 | ERR2221261.contigs.RAST.CDS.2858 | -
DHAD1: dihydroxy-acid dehydratase (2,3-dihydroxy-3-methylbutanoate) | (R)-2,3-Dihydroxy-3-methylbutanoate => 3-methyl-2-oxobutanoate + Water | cytosol | 4.2.1.9 | ERR2221261.contigs.RAST.CDS.2862 | -
3MOBS: 3-methyl-2-oxobutanoate synthase | 3-Carboxy-3-hydroxy-4-methylpentanoate + Coenzyme A + proton <=> 3-methyl-2-oxobutanoate + Acetyl-CoA + Water | cytosol | 2.3.3.13, 4.1.3.12 | ERR2221261.contigs.RAST.CDS.1359 | -
VALTA: Valine Transaminase | 2-Oxoglutarate + L-valine <=> 3-methyl-2-oxobutanoate + L-glutamate | cytosol | 2.6.1.42, 2.6.1.6 | ERR2221261.contigs.RAST.CDS.2262 | -
ILETA: Isoleucine Transaminase | 2-Oxoglutarate + L-isoleucine <=> 3-methyl-2-oxopentanoate + L-glutamate | cytosol | 2.6.1.42 | ERR2221261.contigs.RAST.CDS.2262 | -
OIVD3: 2-oxoisovalerate dehydrogenase (acylating; 3-methyl-2-oxopentanoate) | 3-methyl-2-oxopentanoate + Coenzyme A + Nicotinamide adenine dinucleotide => 2-methylbutanoyl-CoA(4-) + Carbon dioxide + Nicotinamide adenine dinucleotide - reduced | cytosol | 1.2.1.25 | - | -
LEUTA: Leucine Transaminase | 2-Oxoglutarate + L-leucine <=> 4-methyl-2-oxopentanoate + L-glutamate | cytosol | 2.6.1.42, 2.6.1.6, 2.6.1.67 | ERR2221261.contigs.RAST.CDS.2262 | -
OIVD1r: 2-oxoisovalerate dehydrogenase (acylating; 4-methyl-2-oxopentaoate) | 4-methyl-2-oxopentanoate + Coenzyme A + Nicotinamide adenine dinucleotide <=> Carbon dioxide + Isovaleryl-CoA + Nicotinamide adenine dinucleotide - reduced | cytosol | 1.2.1.25 | - | -
DHAD2: Dihydroxy-acid dehydratase (2,3-dihydroxy-3-methylpentanoate) | (R)-2,3-Dihydroxy-3-methylpentanoate => 3-methyl-2-oxopentanoate + Water | cytosol | 4.2.1.9 | ERR2221261.contigs.RAST.CDS.2862 | -
IPMDr: 3-isopropylmalate dehydrogenase (EC 1.1.1.85) | 3-Carboxy-2-hydroxy-4-methylpentanoate + Nicotinamide adenine dinucleotide <=> 3-Carboxy-4-methyl-2-oxopentanoate + proton + Nicotinamide adenine dinucleotide - reduced | cytosol | 1.1.1.85 | ERR2221261.contigs.RAST.CDS.1354 | -
IPPMIa: 3-isopropylmalate dehydratase | 3-Carboxy-2-hydroxy-4-methylpentanoate <=> 2-Isopropylmaleate + Water | cytosol | 4.2.1.33 | ERR2221261.contigs.RAST.CDS.1357 or ERR2221261.contigs.RAST.CDS.1358 or (ERR2221261.contigs.RAST.CDS.1357 and ERR2221261.contigs.RAST.CDS.1358) | -
IPPMIb: 2-isopropylmalate hydratase | 2-Isopropylmaleate + Water <=> 3-Carboxy-3-hydroxy-4-methylpentanoate | cytosol | 4.2.1.33 | ERR2221261.contigs.RAST.CDS.1357 or ERR2221261.contigs.RAST.CDS.1358 or (ERR2221261.contigs.RAST.CDS.1357 and ERR2221261.contigs.RAST.CDS.1358) | -
KARA1: ketol-acid reductoisomerase (2,3-dihydroxy-3-methylbutanoate) | (R)-2,3-Dihydroxy-3-methylbutanoate + Nicotinamide adenine dinucleotide phosphate <=> (S)-2-Acetolactate + proton + Nicotinamide adenine dinucleotide phosphate - reduced | cytosol | 1.1.1.86 | ERR2221261.contigs.RAST.CDS.2858 | -
ACLS_b: 2-Acetolactate pyruvate-lyase (carboxylating) | (S)-2-Acetolactate + Thiamine diphosphate <=> Hydroxy ethyl Thiamin diphosphate + Pyruvate | cytosol | 2.2.1.6 | ERR2221261.contigs.RAST.CDS.2860 and ERR2221261.contigs.RAST.CDS.2861 | -
ACHBPL: (S)-2-Aceto-2-hydroxybutanoate pyruvate-lyase (carboxylating) | 2-Oxobutanoate + Hydroxy ethyl Thiamin diphosphate <=> (S)-2-Aceto-2-hydroxybutanoate + Thiamine diphosphate | cytosol | 2.2.1.6 | ERR2221261.contigs.RAST.CDS.2860 and ERR2221261.contigs.RAST.CDS.2861 | -
ACLS_a: pyruvatethiamin diphosphate acetaldehydetransferase | proton + Pyruvate + Thiamine diphosphate => Carbon dioxide + Hydroxy ethyl Thiamin diphosphate | cytosol | 2.2.1.6 | ERR2221261.contigs.RAST.CDS.2861 and ERR2221261.contigs.RAST.CDS.2860 | -
ALACI: (S)-2-Acetolactate isomerase | (S)-2-Acetolactate <=> 2-Oxo-3-hydroxyisovalerate | cytosol | 5.4.99.3, 1.1.1.86 | ERR2221261.contigs.RAST.CDS.2858 | -
KARA3: ketol-acid reductoisomerase (2,3-dihydroxy-3-methylbutanoate) | (R)-2,3-Dihydroxy-3-methylbutanoate + Nicotinamide adenine dinucleotide phosphate <=> 2-Oxo-3-hydroxyisovalerate + proton + Nicotinamide adenine dinucleotide phosphate - reduced | cytosol | 1.1.1.86 | ERR2221261.contigs.RAST.CDS.2858 | -
LEUO: Leucine oxidation by gut bacteria | 2 Water + 3 L-leucine => Carbon dioxide + 2 Isocaproate + Isovalerate, 3-Methylbutanoate + 3 Ammonium | cytosol | - | - | -
MMCD: Methylmalonyl Coenzyme A Decarboxylase | proton + (S)-methylmalonyl-CoA(5-) => Carbon dioxide + Propanoyl-CoA | cytosol | 4.1.1.9 | (ERR2221261.contigs.RAST.CDS.3377 or ERR2221261.contigs.RAST.CDS.3761) or ERR2221261.contigs.RAST.CDS.3374 | -
VALO: Valine oxidation by gut bacteria | 4 Water + 5 L-valine => Carbon dioxide + proton + 6 Isobutyrate, 2-Methylpropanoate + 5 Ammonium | cytosol | - | - | -